Organism: Chara braunii
Source: MapMan bin assignment (PLAZA 5.0)

Genes assigned to this bin (1):
- CBR_g45167

MapMan bin: RNA processing > pre-mRNA splicing > U12-type-intron-specific minor spliceosome > U11 small nuclear ribonucleoprotein particle (snRNP) > protein factor (U11-59K)
Identifier: 16.2.4.1.3
Parent bin: RNA processing > pre-mRNA splicing > U12-type-intron-specific minor spliceosome > U11 small nuclear ribonucleoprotein particle (snRNP)
